Fatty acid beta-oxidation in Alkalibacterium thalassium

Class: Lipid metabolism. Proteins placed by automatic annotation (unreviewed entries).

Member: 3-hydroxyacyl-CoA dehydrogenase (EC 1.1.1.35). Genes: SAMN04488098_10743 (A0A1G9F8N1)
  a (3S)-3-hydroxyacyl-CoA + NAD(+) = a 3-oxoacyl-CoA + NADH + H(+) [RHEA:22432]
